One subsystem of EMBL GEMs Salegentibacter salegens ACAM 48, a genome-scale metabolic model of Salegentibacter salegens ACAM 48: 86 reactions and 30 genes.
The model file names no subsystems; reactions are grouped by the subsystem or pathway that their identifiers have in BiGG, VMH, KEGG or MetaCyc, so a group may be only a fragment of its pathway.

- 2-Acyl-sn-glycero-3-phosphoglycerol (n-C12:0) [periplasm] -> 2-Acyl-sn-glycero-3-phosphoglycerol (n-C12:0) [cytosol]. 2-Acyl-sn-glycero-3-phosphoglycerol (n-C12:0) transporter via facilitated diffusion (periplasm), no gene assigned.
- 2-Acyl-sn-glycero-3-phosphoglycerol (n-C14:0) [periplasm] -> 2-Acyl-sn-glycero-3-phosphoglycerol (n-C14:0) [cytosol]. 2-Acyl-sn-glycero-3-phosphoglycerol (n-C14:0) transporter via facilitated diffusion (periplasm), no gene assigned.
- 2-Acyl-sn-glycero-3-phosphoglycerol (n-C14:1) [periplasm] -> 2-Acyl-sn-glycero-3-phosphoglycerol (n-C14:1) [cytosol]. 2-Acyl-sn-glycero-3-phosphoglycerol (n-C14:1) transporter via facilitated diffusion (periplasm), no gene assigned.
- 2-Acyl-sn-glycero-3-phosphoglycerol (n-C16:1) [periplasm] -> 2-Acyl-sn-glycero-3-phosphoglycerol (n-C16:1) [cytosol]. 2-Acyl-sn-glycero-3-phosphoglycerol (n-C16:1) transporter via facilitated diffusion (periplasm), no gene assigned.
- 2-Acyl-sn-glycero-3-phosphoglycerol (n-C18:0) [periplasm] -> 2-Acyl-sn-glycero-3-phosphoglycerol (n-C18:0) [cytosol]. 2-Acyl-sn-glycero-3-phosphoglycerol (n-C18:0) transporter via facilitated diffusion (periplasm), no gene assigned.
- 2-Acyl-sn-glycero-3-phosphoglycerol (n-C18:1) [periplasm] -> 2-Acyl-sn-glycero-3-phosphoglycerol (n-C18:1) [cytosol]. 2-Acyl-sn-glycero-3-phosphoglycerol (n-C18:1) transporter via facilitated diffusion (periplasm), no gene assigned.
- H+ [periplasm] + 4-Hydroxyphenylacetate [periplasm] -> H+ [cytosol] + 4-Hydroxyphenylacetate [cytosol]. 4 hydroxyphenylacetate transport in via proton symport periplasm, no gene assigned.
- Acetoacetate [periplasm] + H+ [periplasm] <-> Acetoacetate [cytosol] + H+ [cytosol]. Acetoacetate transport via proton symport  (periplasm), encoded by WP_079735300.1.
- Acetate [periplasm] + Sodium [periplasm] <-> Acetate [cytosol] + Sodium [cytosol]. Na+/Acetate symport (periplasm), encoded by WP_079735466.1.
- ATP [cytosol] + H2O [cytosol] + D-Alanyl-D-alanine [periplasm] -> ADP [cytosol] + D-Alanyl-D-alanine [cytosol] + H+ [cytosol] + Phosphate [cytosol]. D-alanyl-D-alanine (DalaDala) transport via ABC system (periplasm), no gene assigned.
- Arsenite [cytosol] + Sodium [periplasm] -> Sodium [cytosol] + Arsenite [periplasm]. Arsenite transporter via sodium antiport (periplasm), encoded by WP_079734940.1.
- L-Aspartate [periplasm] + H+ [periplasm] -> L-Aspartate [cytosol] + H+ [cytosol]. L-aspartate transport in via proton symport (periplasm), encoded by WP_079734109.1.
- Butyrate (n-C4:0) [periplasm] + H+ [periplasm] <-> Butyrate (n-C4:0) [cytosol] + H+ [cytosol]. Butyrate transport via proton symport, reversible (periplasm), encoded by WP_079735300.1.
- ATP [cytosol] + H2O [cytosol] + Calcium [periplasm] -> ADP [cytosol] + Calcium [cytosol] + H+ [cytosol] + Phosphate [cytosol]. Calcium transport via ABC system (periplasm) (EC 3.6.3.8), encoded by WP_079735978.1.
- Choline [periplasm] + H+ [periplasm] -> Choline [cytosol] + H+ [cytosol]. Choline transport via proton symport (periplasm), encoded by WP_079734702.1.
- CO2 [periplasm] <-> CO2 [cytosol]. CO2 transporter via diffusion (periplasm), spontaneous (no gene).
- L-Cysteine [cytosol] -> L-Cysteine [periplasm]. L-cysteine export via facilitated transport, encoded by WP_079735672.1.
- Ethanol [periplasm] <-> Ethanol [cytosol]. Ethanol reversible transport via diffusion (periplasm), spontaneous (no gene).
- GTP [cytosol] + H2O [cytosol] + Fe2+ [periplasm] -> Fe2+ [cytosol] + GDP [cytosol] + H+ [cytosol] + Phosphate [cytosol]. Iron (II) transport via ABC system (GTP) (periplasm), encoded by WP_079735944.1.
- GTP [cytosol] + H2O [cytosol] + Fe3+ [periplasm] -> Fe3+ [cytosol] + GDP [cytosol] + H+ [cytosol] + Phosphate [cytosol]. Iron (III) transport via ABC system (GTP) (periplasm), encoded by WP_079735944.1.
- L-Fucose [periplasm] + H+ [periplasm] <-> L-Fucose [cytosol] + H+ [cytosol]. L-fucose transport via proton symport (periplasm), encoded by WP_079736180.1.
- ATP [cytosol] + H2O [cytosol] + Sn-Glycero-3-phosphoethanolamine [periplasm] -> ADP [cytosol] + Sn-Glycero-3-phosphoethanolamine [cytosol] + H+ [cytosol] + Phosphate [cytosol]. Sn-glycerol-3-phosphoethanolamine transport via ABC system (periplasm), no gene assigned.
- ATP [cytosol] + H2O [cytosol] + Glycerophosphoglycerol [periplasm] -> ADP [cytosol] + Glycerophosphoglycerol [cytosol] + H+ [cytosol] + Phosphate [cytosol]. Sn-glycerol-3-phosphoglycerol transport via ABC system (periplasm), no gene assigned.
- D-Gluconate [periplasm] + H+ [periplasm] <-> D-Gluconate [cytosol] + H+ [cytosol]. D-gluconate transport via proton symport, reversible (periplasm), encoded by WP_079734009.1.
- D-Glucose [periplasm] + H+ [periplasm] -> D-Glucose [cytosol] + H+ [cytosol]. D-glucose transport in via proton symport (periplasm), encoded by WP_079733416.1.
- L-Glutamate [periplasm] + H+ [periplasm] <-> L-Glutamate [cytosol] + H+ [cytosol]. L-glutamate transport via proton symport, reversible (periplasm), encoded by WP_079734109.1.
- ATP [cytosol] + H2O [cytosol] + Glycerol 3-phosphate [periplasm] -> ADP [cytosol] + Glycerol 3-phosphate [cytosol] + H+ [cytosol] + Phosphate [cytosol]. Sn-Glycerol 3-phosphate transport via ABC system (periplasm) (EC 3.6.3.20), no gene assigned.
- Phosphate [cytosol] + Glycerol 3-phosphate [periplasm] -> Glycerol 3-phosphate [cytosol] + Phosphate [periplasm]. Glycerol-3-phosphate : phosphate antiporter (periplasm), no gene assigned.
- Glycerol [cytosol] <-> Glycerol [periplasm]. Glycerol transport via channel (periplasm), spontaneous (no gene).
- H2O [periplasm] <-> H2O [cytosol]. H2O transport via diffusion (periplasm), spontaneous (no gene).
- H+ [periplasm] + Hexanoate (n-C6:0) [periplasm] <-> H+ [cytosol] + Hexanoate (n-C6:0) [cytosol]. Hexanoate transport via proton symport, reversible (periplasm), encoded by WP_079735300.1.
- Myo-Inositol [periplasm] + Sodium [periplasm] -> Myo-Inositol [cytosol] + Sodium [cytosol]. Na+/myo-inositol symporter (periplasm), encoded by WP_079736415.1.
- ATP [cytosol] + H2O [cytosol] + KDO(2)-lipid IV(A) [cytosol] -> ADP [cytosol] + H+ [cytosol] + Phosphate [cytosol] + KDO(2)-lipid IV(A) [periplasm]. KDO(2)-lipid IV A transport via ABC system (periplasm), encoded by WP_079734315.1 or WP_079734808.1.
- L-alanine-D-glutamate [periplasm] + H+ [periplasm] -> L-alanine-D-glutamate [cytosol] + H+ [cytosol]. L-alanyl-D-glutamate transport in via proton symport (periplasm), encoded by WP_079735894.1.
- Lactose [cytosol] + H+ [periplasm] -> H+ [cytosol] + Lactose [periplasm]. Lactose transport via proton aniport (periplasm), encoded by WP_079734576.1.
- L-Lysine [cytosol] + H+ [periplasm] -> H+ [cytosol] + L-Lysine [periplasm]. L-lysine transport out via proton antiport (cytoplasm to periplasm), encoded by WP_079734678.1.
- Methanol [periplasm] <-> Methanol [cytosol]. Methanol reversible transport via diffusion (periplasm), spontaneous (no gene).
- Nickel [cytosol] + H+ [periplasm] + Potassium [periplasm] -> H+ [cytosol] + Potassium [cytosol] + Nickel [periplasm]. Nickel transport out via antiport (periplasm), no gene assigned.
- H+ [periplasm] + Nitrate [periplasm] -> H+ [cytosol] + Nitrate [cytosol]. Nitrate transport in via proton symport (periplasm), encoded by WP_079734874.1.
- Formate [cytosol] + Oxalate [periplasm] <-> Oxalate [cytosol] + Formate [periplasm]. Oxalate:Formate antiporter (periplasm), encoded by WP_079736083.1.
- ATP [cytosol] + H2O [cytosol] + 1,2-didodecanoyl-sn-glycerol 3-phosphate [cytosol] -> ADP [cytosol] + H+ [cytosol] + Phosphate [cytosol] + 1,2-didodecanoyl-sn-glycerol 3-phosphate [periplasm]. Phosphatidate transport via ABC system (n-C12:0, periplasm), encoded by WP_079734315.1 or WP_079734808.1.
- ATP [cytosol] + H2O [cytosol] + 1,2-ditetradecanoyl-sn-glycerol 3-phosphate [cytosol] -> ADP [cytosol] + H+ [cytosol] + Phosphate [cytosol] + 1,2-ditetradecanoyl-sn-glycerol 3-phosphate [periplasm]. Phosphatidate transport via ABC system (n-C14:0, periplasm), encoded by WP_079734315.1 or WP_079734808.1.
- ATP [cytosol] + H2O [cytosol] + 1,2-ditetradec-7-enoyl-sn-glycerol 3-phosphate [cytosol] -> ADP [cytosol] + H+ [cytosol] + Phosphate [cytosol] + 1,2-ditetradec-7-enoyl-sn-glycerol 3-phosphate [periplasm]. Phosphatidate transport via ABC system (n-C14:1, periplasm), encoded by WP_079734315.1 or WP_079734808.1.
- ATP [cytosol] + H2O [cytosol] + 1,2-dihexadecanoyl-sn-glycerol 3-phosphate [cytosol] -> ADP [cytosol] + H+ [cytosol] + Phosphate [cytosol] + 1,2-dihexadecanoyl-sn-glycerol 3-phosphate [periplasm]. Phosphatidate transport via ABC system (n-C16:0, periplasm), encoded by WP_079734315.1 or WP_079734808.1.
- ATP [cytosol] + H2O [cytosol] + 1,2-dihexadec-9-enoyl-sn-glycerol 3-phosphate [cytosol] -> ADP [cytosol] + H+ [cytosol] + Phosphate [cytosol] + 1,2-dihexadec-9-enoyl-sn-glycerol 3-phosphate [periplasm]. Phosphatidate transport via ABC system (n-C16:1, periplasm), encoded by WP_079734315.1 or WP_079734808.1.
- ATP [cytosol] + H2O [cytosol] + 1,2-dioctadecanoyl-sn-glycerol 3-phosphate [cytosol] -> ADP [cytosol] + H+ [cytosol] + Phosphate [cytosol] + 1,2-dioctadecanoyl-sn-glycerol 3-phosphate [periplasm]. Phosphatidate transport via ABC system (n-C18:0, periplasm), encoded by WP_079734315.1 or WP_079734808.1.
- ATP [cytosol] + H2O [cytosol] + 1,2-dioctadec-11-enoyl-sn-glycerol 3-phosphate [cytosol] -> ADP [cytosol] + H+ [cytosol] + Phosphate [cytosol] + 1,2-dioctadec-11-enoyl-sn-glycerol 3-phosphate [periplasm]. Phosphatidate transport via ABC system (n-C18:1, periplasm), encoded by WP_079734315.1 or WP_079734808.1.
- Sodium [periplasm] + Phenylacetic acid [periplasm] <-> Sodium [cytosol] + Phenylacetic acid [cytosol]. Phenylacetic acid transport via sodium symport MSF, no gene assigned.
- ATP [cytosol] + H2O [cytosol] + Phosphatidylethanolamine (didodecanoyl, n-C12:0) [cytosol] -> ADP [cytosol] + H+ [cytosol] + Phosphate [cytosol] + Phosphatidylethanolamine (didodecanoyl, n-C12:0) [periplasm]. Phosphatidylethanolamine transport via ABC system (n-C12:0, periplasm), encoded by WP_079734315.1 or WP_079734685.1 or WP_079734808.1.
- ATP [cytosol] + H2O [cytosol] + Phosphatidylethanolamine (ditetradecanoyl, n-C14:0) [cytosol] -> ADP [cytosol] + H+ [cytosol] + Phosphate [cytosol] + Phosphatidylethanolamine (ditetradecanoyl, n-C14:0) [periplasm]. Phosphatidylethanolamine transport via ABC system (n-C14:0, periplasm), encoded by WP_079734315.1 or WP_079734808.1.
- ATP [cytosol] + H2O [cytosol] + Phosphatidylethanolamine (ditetradec-7-enoyl, n-C14:1) [cytosol] -> ADP [cytosol] + H+ [cytosol] + Phosphate [cytosol] + Phosphatidylethanolamine (ditetradec-7-enoyl, n-C14:1) [periplasm]. Phosphatidylethanolamine transport via ABC system (n-C14:1, periplasm), encoded by WP_079734315.1 or WP_079734808.1.
- ATP [cytosol] + H2O [cytosol] + Phosphatidylethanolamine (dihexadecanoyl, n-C16:0) [cytosol] -> ADP [cytosol] + H+ [cytosol] + Phosphate [cytosol] + Phosphatidylethanolamine (dihexadecanoyl, n-C16:0) [periplasm]. Phosphatidylethanolamine transport via ABC system (n-C16:0, periplasm), encoded by WP_079734315.1 or WP_079734685.1 or WP_079734808.1.
- ATP [cytosol] + H2O [cytosol] + Phosphatidylethanolamine (dihexadec-9enoyl, n-C16:1) [cytosol] -> ADP [cytosol] + H+ [cytosol] + Phosphate [cytosol] + Phosphatidylethanolamine (dihexadec-9enoyl, n-C16:1) [periplasm]. Phosphatidylethanolamine transport via ABC system (n-C16:1, periplasm), encoded by WP_079734315.1 or WP_079734685.1 or WP_079734808.1.
- ATP [cytosol] + H2O [cytosol] + Phosphatidylethanolamine (dioctadecanoyl, n-C18:0) [cytosol] -> ADP [cytosol] + H+ [cytosol] + Phosphate [cytosol] + Phosphatidylethanolamine (dioctadecanoyl, n-C18:0) [periplasm]. Phosphatidylethanolamine transport via ABC system (n-C18:0, periplasm), encoded by WP_079734315.1 or WP_079734685.1 or WP_079734808.1.
- ATP [cytosol] + H2O [cytosol] + Phosphatidylethanolamine (dioctadec-11-enoyl, n-C18:1) [cytosol] -> ADP [cytosol] + H+ [cytosol] + Phosphate [cytosol] + Phosphatidylethanolamine (dioctadec-11-enoyl, n-C18:1) [periplasm]. Phosphatidylethanolamine transport via ABC system (n-C18:1, periplasm), encoded by WP_079734315.1 or WP_079734685.1 or WP_079734808.1.
- ATP [cytosol] + H2O [cytosol] + Phosphatidylglycerol (didodecanoyl, n-C12:0) [cytosol] -> ADP [cytosol] + H+ [cytosol] + Phosphate [cytosol] + Phosphatidylglycerol (didodecanoyl, n-C12:0) [periplasm]. Phosphatidylglycerol transport via ABC system (n-C12:0, periplasm), encoded by WP_079734315.1 or WP_079734808.1.
- ATP [cytosol] + H2O [cytosol] + Phosphatidylglycerol (ditetradecanoyl, n-C14:0) [cytosol] -> ADP [cytosol] + H+ [cytosol] + Phosphate [cytosol] + Phosphatidylglycerol (ditetradecanoyl, n-C14:0) [periplasm]. Phosphatidylglycerol transport via ABC system (n-C14:0, periplasm), encoded by WP_079734315.1 or WP_079734808.1.
- ATP [cytosol] + H2O [cytosol] + Phosphatidylglycerol (ditetradec-7-enoyl, n-C14:1) [cytosol] -> ADP [cytosol] + H+ [cytosol] + Phosphate [cytosol] + Phosphatidylglycerol (ditetradec-7-enoyl, n-C14:1) [periplasm]. Phosphatidylglycerol transport via ABC system (n-C14:1, periplasm), encoded by WP_079734315.1 or WP_079734808.1.
- ATP [cytosol] + H2O [cytosol] + Phosphatidylglycerol (dihexadecanoyl, n-C16:0) [cytosol] -> ADP [cytosol] + H+ [cytosol] + Phosphate [cytosol] + Phosphatidylglycerol (dihexadecanoyl, n-C16:0) [periplasm]. Phosphatidylglycerol transport via ABC system (n-C16:0, periplasm), encoded by WP_079734315.1 or WP_079734808.1.
- ATP [cytosol] + H2O [cytosol] + Phosphatidylglycerol (dihexadec-9-enoyl, n-C16:1) [cytosol] -> ADP [cytosol] + H+ [cytosol] + Phosphate [cytosol] + Phosphatidylglycerol (dihexadec-9-enoyl, n-C16:1) [periplasm]. Phosphatidylglycerol transport via ABC system (n-C16:1, periplasm), encoded by WP_079734315.1 or WP_079734808.1.
- ATP [cytosol] + H2O [cytosol] + Phosphatidylglycerol (dioctadecanoyl, n-C18:0) [cytosol] -> ADP [cytosol] + H+ [cytosol] + Phosphate [cytosol] + Phosphatidylglycerol (dioctadecanoyl, n-C18:0) [periplasm]. Phosphatidylglycerol transport via ABC system (n-C18:0, periplasm), encoded by WP_079734315.1 or WP_079734808.1.
- ATP [cytosol] + H2O [cytosol] + Phosphatidylglycerol (dioctadec-11-enoyl, n-C18:1) [cytosol] -> ADP [cytosol] + H+ [cytosol] + Phosphate [cytosol] + Phosphatidylglycerol (dioctadec-11-enoyl, n-C18:1) [periplasm]. Phosphatidylglycerol transport via ABC system (n-C18:1, periplasm), encoded by WP_079734315.1 or WP_079734808.1.
- ATP [cytosol] + H2O [cytosol] + Phosphatidylglycerophosphate (didodecanoyl, n-C12:0) [cytosol] -> ADP [cytosol] + H+ [cytosol] + Phosphate [cytosol] + Phosphatidylglycerophosphate (didodecanoyl, n-C12:0) [periplasm]. Phosphatidylglycerophosphate transport via ABC system (n-C12:0, periplasm), encoded by WP_079734315.1 or WP_079734685.1 or WP_079734808.1.
- ATP [cytosol] + H2O [cytosol] + Phosphatidylglycerophosphate (ditetradecanoyl, n-C14:0) [cytosol] -> ADP [cytosol] + H+ [cytosol] + Phosphate [cytosol] + Phosphatidylglycerophosphate (ditetradecanoyl, n-C14:0) [periplasm]. Phosphatidylglycerophosphate transport via ABC system (n-C14:0, periplasm), encoded by WP_079734315.1 or WP_079734808.1.
- ATP [cytosol] + H2O [cytosol] + Phosphatidylglycerophosphate (ditetradec-7-enoyl, n-C14:1) [cytosol] -> ADP [cytosol] + H+ [cytosol] + Phosphate [cytosol] + Phosphatidylglycerophosphate (ditetradec-7-enoyl, n-C14:1) [periplasm]. Phosphatidylglycerophosphate transport via ABC system (n-C14:1, periplasm), encoded by WP_079734315.1 or WP_079734808.1.
- ATP [cytosol] + H2O [cytosol] + Phosphatidylglycerophosphate (dihexadec-9-enoyl, n-C16:1) [cytosol] -> ADP [cytosol] + H+ [cytosol] + Phosphate [cytosol] + Phosphatidylglycerophosphate (dihexadec-9-enoyl, n-C16:1) [periplasm]. Phosphatidylglycerophosphate transport via ABC system (n-C16:1, periplasm), encoded by WP_079734315.1 or WP_079734685.1 or WP_079734808.1.
- ATP [cytosol] + H2O [cytosol] + Phosphatidylglycerophosphate (dioctadecanoyl, n-C18:0) [cytosol] -> ADP [cytosol] + H+ [cytosol] + Phosphate [cytosol] + Phosphatidylglycerophosphate (dioctadecanoyl, n-C18:0) [periplasm]. Phosphatidylglycerophosphate transport via ABC system (n-C18:0, periplasm), encoded by WP_079734315.1 or WP_079734685.1 or WP_079734808.1.
- ATP [cytosol] + H2O [cytosol] + Phosphatidylglycerophosphate (dioctadec-11-enoyl, n-C18:1) [cytosol] -> ADP [cytosol] + H+ [cytosol] + Phosphate [cytosol] + Phosphatidylglycerophosphate (dioctadec-11-enoyl, n-C18:1) [periplasm]. Phosphatidylglycerophosphate transport via ABC system (n-C18:1, periplasm), encoded by WP_079734315.1 or WP_079734685.1 or WP_079734808.1.
- H2O [cytosol] + Diphosphate [cytosol] -> 2 Phosphate [cytosol] + H+ [periplasm]. Inorganic diphosphatase (one proton translocation) (periplasm) (EC 3.6.1.1), encoded by WP_079733804.1.
- H+ [periplasm] + Propionate (n-C3:0) [periplasm] -> H+ [cytosol] + Propionate (n-C3:0) [cytosol]. H+/Propionate symporter (periplasm), no gene assigned.
- ATP [cytosol] + H2O [cytosol] + L-Prolinylglycine [periplasm] -> ADP [cytosol] + H+ [cytosol] + Phosphate [cytosol] + L-Prolinylglycine [cytosol]. L-Prolinylglycine (Pro-Gly) transport via ABC system (periplasm), no gene assigned.
- ATP [cytosol] + H2O [cytosol] + Salmochelin-S4 [cytosol] -> ADP [cytosol] + H+ [cytosol] + Phosphate [cytosol] + Salmochelin-S4 [periplasm]. Salmochelin S4 transport via ABC system periplasm, encoded by WP_079736234.1.
- ATP [cytosol] + H2O [cytosol] + Taurine [periplasm] -> ADP [cytosol] + H+ [cytosol] + Phosphate [cytosol] + Taurine [cytosol]. Taurine transport via ABC system (periplasm) (EC 3.6.3.36), no gene assigned.
- Phosphoenolpyruvate [cytosol] + Trehalose [periplasm] -> Pyruvate [cytosol] + Alpha,alpha'-Trehalose 6-phosphate [cytosol]. Trehalose transport via PEP:Pyr PTS (periplasm) (EC 2.7.1.69), no gene assigned.
- H+ [periplasm] + D-Xylose [periplasm] -> H+ [cytosol] + D-Xylose [cytosol]. D-xylose transport in via proton symport (periplasm), encoded by WP_079733416.1 or WP_079735829.1.
- H+ [periplasm] + L-Xylulose [periplasm] -> H+ [cytosol] + L-Xylulose [cytosol]. L-xylulose transport in via proton symport (periplasm), encoded by WP_079733899.1 and WP_079733900.1 and WP_079733901.1.
- L-Arabinose [periplasm] + H+ [periplasm] <-> L-Arabinose [cytosol] + H+ [cytosol]. L-arabinose transport via proton symport (periplasm), no gene assigned.
- L-Arabinose [cytosol] + H+ [periplasm] -> H+ [cytosol] + L-Arabinose [periplasm]. L-arabinose transport via proton antiport (periplasm), encoded by WP_079734576.1.
- H+ [periplasm] + Arsenate [periplasm] <-> Arsenate [cytosol] + H+ [cytosol]. Arsenate reversible transport via symport (periplasm), no gene assigned.
- Arsenate [cytosol] + Sodium [periplasm] -> Sodium [cytosol] + Arsenate [periplasm]. Arsenate transporter via sodium antiport (periplasm), encoded by WP_079734940.1.
- H+ [periplasm] + D Arabinose [periplasm] -> H+ [cytosol] + D Arabinose [cytosol]. D-arabinose transport via proton symport (periplasm), no gene assigned.
- H+ [periplasm] + D Arabinose [cytosol] -> H+ [cytosol] + D Arabinose [periplasm]. D-arabinose transport via proton antiport (periplasm), encoded by WP_079733608.1 or WP_079734576.1.
- H+ [cytosol] + Indole [cytosol] -> H+ [periplasm] + Indole [periplasm]. Indole transport via proton symport, irreversible (periplasm), encoded by WP_079735353.1 or (WP_079735353.1 and WP_079735354.1) or (WP_079735353.1 and WP_079735354.1 and WP_079735814.1).
- H+ [periplasm] + Indole [periplasm] <-> H+ [cytosol] + Indole [cytosol]. Indole transport via proton symport, reversible (periplasm), no gene assigned.
- H+ [periplasm] + Melibiose [periplasm] -> H+ [cytosol] + Melibiose [cytosol]. Melibiose transport in via symport (periplasm), no gene assigned.
- Melibiose [cytosol] + H+ [periplasm] -> H+ [cytosol] + Melibiose [periplasm]. Melibiose transport in via antiport (periplasm), encoded by WP_079734576.1.

Subsystem: Transport, Inner Membrane